# Lipid metabolism > lipid degradation > fatty acid degradation > alternative beta-oxidation

Organism: Zostera marina
Source: MapMan bin assignment (PLAZA 5.0)

Lipid metabolism > lipid degradation > fatty acid degradation > alternative beta-oxidation > monofunctional enoyl-CoA hydratase (1):
- Zosma03g36060

Lipid metabolism > lipid degradation > fatty acid degradation > alternative beta-oxidation > monofunctionial hydroxyacyl-CoA dehydrogenase (1):
- Zosma02g22460

Identifier: 5.7.3.3
Parent bin: Lipid metabolism > lipid degradation > fatty acid degradation
Child terms with annotated genes: Lipid metabolism > lipid degradation > fatty acid degradation > alternative beta-oxidation > monofunctional enoyl-CoA hydratase (1); Lipid metabolism > lipid degradation > fatty acid degradation > alternative beta-oxidation > monofunctionial hydroxyacyl-CoA dehydrogenase (1)
